Organism: Amycolatopsis rhizosphaerae. Proteins placed by automatic annotation (unreviewed entries).

Sub-pathway: D-alanine from L-alanine
Step 1 of 1: alanine racemase (EC 5.1.1.1). Genes: FNH05_16915 (A0A558CL19), alr (FNH05_10850, A0A558CZA3)
  L-alanine = D-alanine [RHEA:20249]

Pathway: D-alanine biosynthesis (amino-acid biosynthesis) in Amycolatopsis rhizosphaerae.
